Pathway: oxytocin signaling pathway
Species: Canis lupus familiaris
Database: Rat Genome Database Pathway Ontology annotations
Description: The peptide hormone oxytocin plays a central role in parturition, lactation and sexual behavior.
Identifier: PW:0000494
Parent terms: is a peptide and protein hormone signaling pathway
Evidence codes: ISO sequence orthology

Genes annotated directly (4):
- GNA11 (G protein subunit alpha 11): ISO PMID:14624682
- GNAQ (G protein subunit alpha q): ISO PMID:14624682
- OXTR (oxytocin receptor): ISO PMID:14624682; ISO PMID:15821089
- OXT (oxytocin/neurophysin I prepropeptide): ISO PMID:14624682; ISO PMID:15821089
